TRPV5: predicted functional interactions
Reactome functional interaction network. Organism: Homo sapiens.

- TRPV5 has a predicted functional interaction (classifier score) with TRPV6 (0.90).